Clusters of the STRING functional association network
Organism: Prochlorococcus marinus str. MIT 9515

S1 domain, and NUDIX domain: ABM71528.1, srmB, pnp, nnrD, rne
Mixed, incl. Ribonuclease P activity, and RutC-like superfamily: ABM72556.1, ABM72557.1, ABM72558.1, sppA, aroH, ABM72561.1, rpl34, rnpA, ABM72564.1, ABM72568.1
Ribonuclease P activity, and Peptidase M50: ABM72561.1, rpl34, rnpA, ABM72564.1, ABM72568.1
Mixed, incl. RutC-like superfamily, and Glycosyltransferase RgtA/B/C/D-like: ABM72556.1, ABM72557.1, ABM72558.1, sppA, aroH
glutaminyl-tRNA synthase (glutamine-hydrolyzing) activity, and NusB family: gatB, gatC, sun, gatA, ABM72730.1
Mixed, incl. Peptide chain release factor, and Beta-lactamase superfamily domain: prfB, ABM71419.1, ybeY, dgkA, ABM71423.1
Mixed, incl. Homologous recombination, and DNA-templated DNA replication: dnaN, ABM71228.1, holB, sms, rnhA, ABM71545.1, uvrD, ABM71547.1, sigA, priA, dnaA, dnaQ, ABM71961.1, uvrC, dnaG, ruvA, dnaE, ruvC, gyrA, recR, polA, ABM72657.1, rnhB, recA, recF, ruvB, ABM73019.1, ABM73025.1, gyrB, holA, uvrB, dnaX, dnaB, uvrA
Homologous recombination, and DNA-templated DNA replication: dnaN, ABM71228.1, holB, sms, sigA, dnaA, dnaQ, ABM71961.1, uvrC, dnaG, ruvA, dnaE, ruvC, gyrA, recR, polA, ABM72657.1, recA, recF, ruvB, ABM73025.1, gyrB, holA, uvrB, dnaX, dnaB, uvrA
SOS response, and DNA-templated DNA replication: sms, dnaA, ABM71961.1, uvrC, ruvA, ruvC, gyrA, polA, recA, recF, ruvB, gyrB, uvrB, uvrA
DNA repair complex, and DNA recombination and repair protein RecA-like, ATP-binding domain: sms, ABM71961.1, uvrC, polA, recA, uvrB, uvrA
DNA replication, and RNA polymerase sigma factor, RpoD-like, cyanobacteria: dnaN, holB, sigA, dnaQ, dnaG, dnaE, ABM72657.1, ABM73025.1, holA, dnaX, dnaB
DNA-directed DNA polymerase activity: holB, dnaQ, dnaE, holA, dnaX
RNA polymerase sigma factor, RpoD-like, cyanobacteria, and Primosome: sigA, dnaG, ABM72657.1, ABM73025.1, dnaB
Mixed, incl. Protein folding, and ATP-dependent peptidase activity: ABM71223.1, grpE, dnaJ, ABM71226.1, ABM71345.1, ABM71408.1, clpB2, ABM71449.1, ABM71484.1, ABM71544.1, ABM71571.1, ABM71572.1, ABM71573.1, ABM71574.1, ABM71688.1, groL, hflC, clpB, ftsH-2, clpP, ahpC, ABM72161.1, ABM72162.1, ABM72176.1, ABM72183.1, ABM72185.1, dnaK, htpG, msrA, ABM72356.1, ABM72358.1, ABM72522.1, ABM72529.1, ABM72566.1, ABM72661.1, hemN, ABM72680.1, clpP-2, clpP-3, ABM72685.1, msrA-2, ABM72817.1, groEL, groES, ABM72861.1, clpS, thiF, clpP-4, clpX, dnaK-2
Mixed, incl. Protein folding, and Oxidoreductase activity, acting on a sulfur group of donors: ABM71223.1, grpE, dnaJ, ABM71226.1, ABM71345.1, ABM71408.1, clpB2, ABM71449.1, ABM71484.1, ABM71544.1, ABM71688.1, groL, clpB, clpP, ahpC, ABM72161.1, ABM72162.1, ABM72176.1, ABM72183.1, ABM72185.1, dnaK, htpG, msrA, ABM72356.1, ABM72358.1, ABM72522.1, ABM72529.1, ABM72661.1, hemN, ABM72680.1, clpP-2, clpP-3, ABM72685.1, msrA-2, ABM72817.1, groEL, groES, ABM72861.1, clpS, thiF, clpP-4, clpX, dnaK-2
Mixed, incl. Protein folding, and Oxidoreductase activity, acting on a sulfur group of donors: ABM71223.1, grpE, dnaJ, ABM71226.1, ABM71345.1, ABM71408.1, clpB2, ABM71449.1, ABM71484.1, ABM71544.1, ABM71688.1, groL, clpB, clpP, ahpC, ABM72161.1, ABM72162.1, ABM72176.1, ABM72183.1, ABM72185.1, dnaK, htpG, msrA, ABM72356.1, ABM72358.1, ABM72522.1, ABM72529.1, ABM72661.1, msrA-2, ABM72817.1, groEL, groES, ABM72861.1, clpS, thiF, clpP-4, clpX, dnaK-2
Protein folding, and Heat shock protein binding: grpE, dnaJ, ABM71345.1, clpB2, groL, clpB, clpP, ABM72161.1, ABM72162.1, ABM72183.1, ABM72185.1, dnaK, htpG, ABM72529.1, ABM72661.1, ABM72817.1, groEL, groES, ABM72861.1, clpS, clpP-4, clpX, dnaK-2
Protein folding, and Rotamase: grpE, dnaJ, ABM71345.1, groL, clpB, clpP, ABM72183.1, ABM72185.1, dnaK, htpG, ABM72529.1, ABM72661.1, ABM72817.1, groEL, groES, ABM72861.1, dnaK-2
Protein folding: grpE, dnaJ, ABM71345.1, groL, ABM72185.1, dnaK, ABM72817.1, groEL, groES, ABM72861.1, dnaK-2
Stress response: grpE, dnaJ, ABM72185.1, dnaK, dnaK-2
Mixed, incl. Oxidoreductase activity, acting on a sulfur group of donors, disulfide as acceptor, and Sulfur relay system: ABM71223.1, ABM71226.1, ABM71408.1, ABM71449.1, ABM71484.1, ABM71544.1, ABM71688.1, ahpC, ABM72176.1, msrA, ABM72522.1, msrA-2, thiF
Thioredoxin domain, and Selenocompound metabolism: ABM71449.1, ABM71484.1, ABM71544.1, ahpC, ABM72522.1
Sulfur relay system, and Sulfur carrier activity: ABM71226.1, ABM71408.1, ABM71688.1, ABM72176.1, thiF
Clp protease, and PIN domain: hemN, ABM72680.1, clpP-2, clpP-3, ABM72685.1
Mixed, incl. ATPase, AAA-type, core, and Tryptophan metabolism: ABM71571.1, ABM71572.1, ABM71573.1, ABM71574.1, hflC, ftsH-2, ABM72566.1
Mixed, incl. LexA-like, and DNA/RNA polymerase superfamily: ABM72224.1, rlmH, umuD, umuC, ABM72228.1
Amino-acid biosynthesis, and Aminotransferase: aroK, trpB, pabA, ABM71424.1, ABM71436.1, aroC, leuD, leuC, hisB, hisF, ilvB, trpF, hisG, trpA, hisI, thrB, aroA, aspC, aroB, hisA, leuB, ilvD, dapB, ilvE, dapF, ilvA, trpD, thrA, hisH, leuA, lysA, ilvN, trpC, ilvC, hisD, dapL, pheA, tyrA, ABM72971.1, lysC, dapA, asd, ABM73090.1, ABM73091.1, aroE, thrC
Phenylalanine, tyrosine and tryptophan biosynthesis, and Histidine biosynthesis: aroK, trpB, pabA, ABM71424.1, ABM71436.1, aroC, hisB, hisF, trpF, hisG, trpA, hisI, aroA, aspC, aroB, hisA, trpD, hisH, trpC, hisD, pheA, tyrA, ABM72971.1, ABM73090.1, ABM73091.1, aroE
Phenylalanine, tyrosine and tryptophan biosynthesis: aroK, trpB, pabA, ABM71424.1, aroC, trpF, trpA, aroA, aspC, aroB, trpD, trpC, pheA, tyrA, ABM72971.1, ABM73090.1, ABM73091.1, aroE
Chorismate biosynthetic process: aroK, aroC, aroA, aroB, aroE
Tryptophan biosynthesis, and Oxo-acid-lyase activity: trpB, pabA, trpF, trpA, trpD, trpC, ABM72971.1
Histidine biosynthesis: hisB, hisF, hisA, hisH, hisD
Branched-chain amino acid metabolic process, and Lysine metabolic process: leuD, leuC, ilvB, thrB, leuB, ilvD, dapB, ilvE, dapF, ilvA, thrA, leuA, lysA, ilvN, ilvC, dapL, lysC, dapA, asd, thrC
C5-Branched dibasic acid metabolism, and Acyltransferase activity, acyl groups converted into alkyl on transfer: leuD, leuC, ilvB, leuB, leuA, ilvN, ilvC
Threonine metabolic process: thrB, thrA, lysC, dapA, asd
Mixed, incl. Glutamine family amino acid biosynthetic process, and Ammonia transport: argH, argJ, amt1, ABM71605.1, ABM71618.1, amtB, proC, argB, proA, proB, argC, glnA, argF, argD, glnB, gltB, icd, glmS, ABM73036.1, aroG, acnB, eriC, argG
Glutamine family amino acid biosynthetic process, and Amino acid binding: argH, argJ, ABM71605.1, proC, argB, proA, proB, argC, argF, argD, ABM73036.1, argG
Arginine biosynthesis: argH, argJ, argB, argC, argF, argD, argG
Mixed, incl. Ammonia transport, and Nitrogen metabolism: amt1, ABM71618.1, amtB, glnA, glnB, gltB, glmS
Nucleoside monophosphate metabolic process, and Pyrimidine metabolism: purL, purF, guaA, ndk, tmk, purE, pyrD, pyrB, thy1, dcd, glyA, purH, pyrE, gmk, purA, ABM71787.1, pyrC, purK, purQ, purS, upp, carB, purN, carA, udk, purT, guaB, folD, apt, surE, pyrF, purC, purD, pyrR, purB, purM, pyrG
